Carbohydrate-active enzymes of one genome, by CAZy family (locus or protein name [GenBank protein]).
Glycoside Hydrolases (GH) in 47 proteins; GlycosylTransferases (GT) in 39 proteins; Polysaccharide Lyases (PL) in 7 proteins; Carbohydrate Esterases (CE) in 4 proteins; Carbohydrate-Binding Modules (CBM) in 10 proteins

GH1 (7): N4W06_10855 [UYJ99498.1]; N4W06_00400 [UYJ97568.1]; N4W06_15255 [UYJ96250.1]; N4W06_16630 [UYJ96501.1]; N4W06_14855 [UYJ96178.1]; N4W06_15360 (AscB) [UYJ96270.1]; N4W06_14215 [UYJ96059.1]
GH2 (1): N4W06_07835 [UYJ98949.1]
GH3 (2): N4W06_02530 [UYJ97963.1]; N4W06_12850 (NagZ) [UYJ95806.1]
GH4 (2): N4W06_01125 [UYJ97707.1]; N4W06_04730 [UYJ98376.1]
GH5+CBM35 (1): N4W06_00395 [UYJ99774.1]
GH8 (1): N4W06_00555 (BcsZ) [UYJ97596.1]
GH13 (3): N4W06_02105 (TreC) [UYJ97887.1]; N4W06_00075 [UYJ97508.1]; N4W06_08700 (AmyA) [UYJ99113.1]
GH20 (1): N4W06_05925 [UYJ98592.1]
GH23 (4): N4W06_09760 [UYJ99309.1]; N4W06_03485 (MltC) [UYJ98142.1]; N4W06_16275 (MltF) [UYJ96434.1]; N4W06_18475 (SltY) [UYJ96844.1]
GH23+CBM50+CBM50 (1): N4W06_16875 (MltD) [UYJ96548.1]
GH24 (5): N4W06_08495 [UYJ99074.1]; N4W06_08920 [UYJ99152.1]; N4W06_11670 [UYJ95580.1]; N4W06_12680 [UYJ95774.1]; N4W06_12245 [UYJ95691.1]
GH28 (1): N4W06_20825 [UYJ97270.1]
GH31 (1): N4W06_03895 [UYJ98217.1]
GH32 (2): N4W06_18655 [UYJ96876.1]; N4W06_12715 [UYJ95781.1]
GH73 (1): N4W06_08025 (FlgJ) [UYJ98986.1]
GH77 (1): N4W06_00935 (MalQ) [UYJ97670.1]
GH102 (1): N4W06_04165 (MltA) [UYJ98267.1]
GH103 (2): N4W06_15330 (MltB) [UYJ96264.1]; N4W06_11850 [UYJ95615.1]
GH171 (1): N4W06_02540 [UYJ97965.1]
GH186 (1): N4W06_13080 [UYJ99688.1]
GHnc (2): N4W06_21600 [UYJ97413.1]; N4W06_12905 (MltG) [UYJ95817.1]
GT2 (9): N4W06_05305 [UYJ98483.1]; N4W06_21330 [UYJ97360.1]; N4W06_01220 [UYJ97725.1]; N4W06_09275 (PgaC) [UYJ99219.1]; N4W06_00545 (BcsA) [UYJ97595.1]; N4W06_09865 (ArnC) [UYJ99327.1]; N4W06_05300 [UYJ98482.1]; N4W06_16940 [UYJ96560.1]; N4W06_13075 (MdoH) [UYJ95850.1]
GT4 (2): N4W06_05315 [UYJ98485.1]; N4W06_18700 [UYJ96885.1]
GT5 (1): N4W06_00890 (GlgA) [UYJ99560.1]
GT9 (4): N4W06_01215 [UYJ97724.1]; N4W06_21320 (RfaC) [UYJ97359.1]; N4W06_21315 (RfaF) [UYJ97358.1]; N4W06_18755 (RfaQ) [UYJ96895.1]
GT11 (1): N4W06_05285 [UYJ98479.1]
GT19 (1): N4W06_04325 (LpxB) [UYJ98299.1]
GT26 (1): N4W06_20745 (RffM) [UYJ97255.1]
GT28 (1): N4W06_18085 (MurG) [UYJ96769.1]
GT30 (1): N4W06_21325 (WaaA) [UYJ99770.1]
GT35 (2): N4W06_00930 (MalP) [UYJ97669.1]; N4W06_00895 (GlgP) [UYJ97662.1]
GT41 (1): N4W06_04595 [UYJ98351.1]
GT51 (4): N4W06_02310 (MtgA) [UYJ97926.1]; N4W06_01025 (MrcA) [UYJ97688.1]; N4W06_16105 (PbpC) [UYJ96403.1]; N4W06_17805 (MrcB) [UYJ96717.1]
GT56 (1): N4W06_20755 [UYJ97257.1]
GT60 (1): N4W06_07320 [UYJ98851.1]
GT83 (1): N4W06_09880 (ArnT) [UYJ99330.1]
GT84+GH189+GH94 (1): N4W06_04740 [UYJ98378.1]
GT119 (2): N4W06_05745 (MrdB) [UYJ98563.1]; N4W06_18090 (FtsW) [UYJ96770.1]
GT120 (1): N4W06_20750 (WzyE) [UYJ97256.1]
GT121 (2): N4W06_18750 (Waal-pS) [UYJ96894.1]; N4W06_12730 (Waal-oS) [UYJ99685.1]
GTnc (2): N4W06_05290 [UYJ98480.1]; N4W06_18685 [UYJ96882.1]
PL2 (2): N4W06_09680 [UYJ99647.1]; N4W06_00575 [UYJ97600.1]
PL17 (1): N4W06_19225 [UYJ96982.1]
PL22 (1): N4W06_09630 (OgL) [UYJ99284.1]
PL38 (3): N4W06_06530 [UYJ98702.1]; N4W06_19220 [UYJ99746.1]; N4W06_19195 [UYJ96977.1]
CE4+GH153 (1): N4W06_09270 (PgaB) [UYJ99218.1]
CE8 (1): N4W06_18670 [UYJ96879.1]
CE9 (1): N4W06_05895 (NagA) [UYJ98586.1]
CE11 (1): N4W06_18055 (LpxC) [UYJ96763.1]
CBM32 (1): N4W06_00580 [UYJ97601.1]
CBM34+GH13 (1): N4W06_04835 (MalZ) [UYJ98396.1]
CBM48+GH13 (2): N4W06_00875 (GlgB) [UYJ97659.1]; N4W06_00880 (GlgX) [UYJ97660.1]
CBM50 (3): N4W06_17580 (NlpD) [UYJ99731.1]; N4W06_09410 (ActS) [UYJ99645.1]; N4W06_11945 (MepM) [UYJ95633.1]
CBM50+CBM50 (1): N4W06_19640 (AmiB) [UYJ99751.1]

The entry described above is Yersinia enterocolitica NW1.